EMBL GEMs Rhodopirellula maiorica SM1: Lipids
Organism: Rhodopirellula maiorica SM1
6 reactions and 3 genes.
The model file names no subsystems; reactions are grouped by the subsystem or pathway that their identifiers have in BiGG, VMH, KEGG or MetaCyc, so a group may be only a fragment of its pathway.

reaction | equation | compartment | EC | gene rule | PMID
Acetyl CoA C acyltransferase  decanoyl CoA | Acetyl-CoA + Decanoyl CoA <=> 3-Oxododecanoyl-CoA + CoA | cytosol | 2.3.1.16 | - | -
Acetyl CoA C acyltransferase  dodecanoyl CoA | Acetyl-CoA + Dodecanoyl CoA n C120CoA <=> 3-Oxotetradecanoyl-CoA + CoA | cytosol | - | - | -
Acyl CoA dehydrogenase  2 methylbutnoyl CoA | O2 + 2 2-Methylbutanoyl-CoA => 2 H2O + 2 Trans-2-Methylbut-2-enoyl-CoA | cytosol | 1.3.99.2 | WP_008692709.1 | -
Acyl CoA dehydrogenase  decanoyl CoA | NAD+ + Decanoyl CoA <=> Trans-Dec-2-enoyl-CoA + H+ + NADH | cytosol | 1.1.1, 1.3.99.3 | WP_008692709.1 | -
Acyl CoA dehydrogenase  dodecanoyl CoA | NAD+ + Dodecanoyl CoA n C120CoA <=> H+ + NADH + Trans Dodec 2 enoyl CoA | cytosol | - | WP_008692709.1 | -
B-ketoacyl synthetase (n-C14:0) | Acetyl-CoA + 17 H+ + 6 Malonyl-CoA + 12 NADPH => 6 CO2 + 7 CoA + 5 H2O + 12 NADP+ + Tetradecanoate (n-C14:0) | cytosol | 2.3.1.41 | WP_008699735.1 and WP_008708271.1 | -

Genes: WP_008692709.1, WP_008699735.1, WP_008708271.1